A KEGG organism pathway
Organism: Geitlerinema sp. PCC 7407 (Prokaryotes > Bacteria > Cyanobacteriota > Geitlerinema)
Genes are placed on KEGG's reference pathway by orthology. The organism may not use every step.
Only part of this genome's gene assignments is listed here.

Genes
GEI7407_3492: signal recognition particle-docking protein FtsY [K03110]
GEI7407_3401: membrane protein insertase, YidC/Oxa1 family [K03217]
GEI7407_2432: bacteriocin-processing peptidase [K11004]
GEI7407_2435: cyclic nucleotide-regulated ABC bacteriocin/lantibiotic exporter [K11004]

This pathway is Bacterial secretion system - Geitlerinema sp. PCC 7407.
KEGG pathway gei03070
Class: Environmental Information Processing > Membrane transport
